Carbohydrate metabolism > nucleotide sugar biosynthesis > GDP-L-fucose biosynthesis > salvage biosynthesis
Panicum hallii, MapMan bin assignment (PLAZA 5.0)

Identifier: 3.13.2.2
Parent bin: Carbohydrate metabolism > nucleotide sugar biosynthesis > GDP-L-fucose biosynthesis
Child terms with annotated genes: Carbohydrate metabolism > nucleotide sugar biosynthesis > GDP-L-fucose biosynthesis > salvage biosynthesis > bifunctional L-fucokinase and GDP-L-fucose pyrophosphorylase (1)

Carbohydrate metabolism > nucleotide sugar biosynthesis > GDP-L-fucose biosynthesis > salvage biosynthesis > bifunctional L-fucokinase and GDP-L-fucose pyrophosphorylase (1):
Pahal.9G632700
